# Pentose phosphate pathway - Citrobacter enshiensis
KEGG pathway cens00030
Organism: Citrobacter enshiensis (Prokaryotes > Bacteria > Enterobacteria > Citrobacter)
Projected from a reference pathway through KEGG orthologs, so not all of it need apply to this organism.
Class: Metabolism > Carbohydrate metabolism

Pentose phosphate pathway (Pentose phosphate cycle) (module M00004, complete in this genome):
Step 1: beta-D-Glucose 6-phosphate => D-Glucono-1,5-lactone 6-phosphate. beta-D-Glucose 6-phosphate + NADP+ <=> D-Glucono-1,5-lactone 6-phosphate + NADPH + H+ (R02736, EC 1.1.1.363, 1.1.1.49). Catalysed by glucose-6-phosphate 1-dehydrogenase: zwf (P2W74_14045). Alternatively: beta-D-Glucose 6-phosphate + NAD+ <=> D-Glucono-1,5-lactone 6-phosphate + NADH + H+ (R10907, EC 1.1.1.363). Catalysed by glucose-6-phosphate 1-dehydrogenase: zwf.
Step 2: D-Glucono-1,5-lactone 6-phosphate => 6-Phospho-D-gluconate. D-Glucono-1,5-lactone 6-phosphate + H2O <=> 6-Phospho-D-gluconate (R02035, EC 3.1.1.31). Catalysed by 6-phosphogluconolactonase: pgl (P2W74_15730).
Step 3: 6-Phospho-D-gluconate => D-Ribulose 5-phosphate. 6-Phospho-D-gluconate + NADP+ <=> D-Ribulose 5-phosphate + CO2 + NADPH + H+ (R01528, EC 1.1.1.44). Catalysed by 6-phosphogluconate dehydrogenase: gndA (P2W74_08540). Alternatively: 6-Phospho-D-gluconate + NAD+ <=> D-Ribulose 5-phosphate + CO2 + NADH + H+ (R10221, EC 1.1.1.343). Catalysed by 6-phosphogluconate dehydrogenase: gndA.
Step 4: D-Ribulose 5-phosphate <=> D-Xylulose 5-phosphate (R01529, EC 5.1.3.1). Catalysed by ribulose-phosphate 3-epimerase: rpe (P2W74_01545).
Step 5: From the product of step 3: D-Ribulose 5-phosphate <=> D-Ribose 5-phosphate. D-Ribose 5-phosphate <=> D-Ribulose 5-phosphate (R01056, EC 5.3.1.6). Catalysed by ribose 5-phosphate isomerase A: rpiA (P2W74_03870).
Step 6: D-Ribose 5-phosphate + D-Xylulose 5-phosphate <=> Sedoheptulose 7-phosphate + D-Glyceraldehyde 3-phosphate. Sedoheptulose 7-phosphate + D-Glyceraldehyde 3-phosphate <=> D-Ribose 5-phosphate + D-Xylulose 5-phosphate (R01641, EC 2.2.1.1). Catalysed by transketolase: tkt (P2W74_03780), tkt (P2W74_06635).
Step 7: Sedoheptulose 7-phosphate + D-Glyceraldehyde 3-phosphate <=> D-Erythrose 4-phosphate + D-Fructose 6-phosphate (R08575, EC 2.2.1.2). Catalysed by transaldolase: tal (P2W74_06640), tal (P2W74_19460).
Step 8: D-Erythrose 4-phosphate + D-Xylulose 5-phosphate <=> D-Fructose 6-phosphate + D-Glyceraldehyde 3-phosphate. D-Fructose 6-phosphate + D-Glyceraldehyde 3-phosphate <=> D-Erythrose 4-phosphate + D-Xylulose 5-phosphate (R01067, EC 2.2.1.1). Catalysed by transketolase: tkt.
Step 9: D-Fructose 6-phosphate <=> alpha-D-Glucose 6-phosphate. alpha-D-Glucose 6-phosphate <=> D-Fructose 6-phosphate (R13199, EC 5.3.1.9). Catalysed by glucose-6-phosphate isomerase: pgi (P2W74_21620).
Step 10: alpha-D-Glucose 6-phosphate <=> beta-D-Glucose 6-phosphate (R02739, EC 5.3.1.9). Catalysed by glucose-6-phosphate isomerase: pgi.

Entner-Doudoroff pathway, glucose-6P => glyceraldehyde-3P + pyruvate (module M00008, complete in this genome):
Step 1: beta-D-Glucose 6-phosphate => D-Glucono-1,5-lactone 6-phosphate. Reaction R02736 (zwf), as in step 1 of module M00004.
Step 2: D-Glucono-1,5-lactone 6-phosphate => 6-Phospho-D-gluconate. Reaction R02035 (pgl), as in step 2 of module M00004.
Step 3: 6-Phospho-D-gluconate => 2-Dehydro-3-deoxy-6-phospho-D-gluconate. 6-Phospho-D-gluconate <=> 2-Dehydro-3-deoxy-6-phospho-D-gluconate + H2O (R02036, EC 4.2.1.12). Catalysed by phosphogluconate dehydratase: edd (P2W74_14040).
Step 4: 2-Dehydro-3-deoxy-6-phospho-D-gluconate <=> D-Glyceraldehyde 3-phosphate + Pyruvate (R05605, EC 4.1.2.14). Catalysed by 2-dehydro-3-deoxyphosphogluconate aldolase / (4S)-4-hydroxy-2-oxoglutarate aldolase: kdgA (P2W74_14035).

Formaldehyde assimilation, ribulose monophosphate pathway (module M00345, partly present):
Step 1: D-Ribulose 5-phosphate + Formaldehyde <=> D-arabino-Hex-3-ulose 6-phosphate. Reaction R05338. No gene is listed for this step.
Step 2: D-arabino-Hex-3-ulose 6-phosphate <=> D-Fructose 6-phosphate. Reaction R05339. No gene is listed for this step.
Step 3: D-Fructose 6-phosphate => D-Fructose 1,6-bisphosphate. ATP + D-Fructose 6-phosphate <=> ADP + D-Fructose 1,6-bisphosphate (R00756, EC 2.7.1.11). Catalysed by 6-phosphofructokinase 1: pfkA (P2W74_22200), P2W74_22515; 6-phosphofructokinase 2: pfkB (P2W74_13195).
Step 4: D-Fructose 1,6-bisphosphate <=> D-Glyceraldehyde 3-phosphate. D-Fructose 1,6-bisphosphate <=> Glycerone phosphate + D-Glyceraldehyde 3-phosphate (R01068, EC 4.1.2.13). Catalysed by fructose-bisphosphate aldolase, class II: fbaA (P2W74_03820), P2W74_21270, P2W74_22500; fructose-bisphosphate aldolase, class I: fbaB (P2W74_08185).

Further reactions:
- D-Ribose 5-phosphate <=> 5-Phospho-alpha-D-ribose 1-diphosphate. ATP + D-Ribose 5-phosphate <=> AMP + 5-Phospho-alpha-D-ribose 1-diphosphate (R01049, EC 2.7.6.1). Catalysed by ribose-phosphate pyrophosphokinase: prs (P2W74_01685), prs (P2W74_10475).
- 2-Dehydro-3-deoxy-D-gluconate => 2-Dehydro-3-deoxy-6-phospho-D-gluconate. ATP + 2-Dehydro-3-deoxy-D-gluconate <=> ADP + 2-Dehydro-3-deoxy-6-phospho-D-gluconate (R01541, EC 2.7.1.45). Catalysed by 2-dehydro-3-deoxygluconokinase: P2W74_00905.
- D-Fructose 1,6-bisphosphate => D-Fructose 6-phosphate. D-Fructose 1,6-bisphosphate + H2O <=> D-Fructose 6-phosphate + Orthophosphate (R00762, EC 3.1.3.11). Catalysed by fructose-1,6-bisphosphatase II: glpX (P2W74_22155); fructose-1,6-bisphosphatase I: fbp (P2W74_20460).
- alpha-D-Glucose 6-phosphate <=> beta-D-Fructose 6-phosphate (R02740, EC 5.3.1.9). Catalysed by glucose-6-phosphate isomerase: pgi.
- D-Gluconic acid => 6-Phospho-D-gluconate. ATP + D-Gluconic acid <=> ADP + 6-Phospho-D-gluconate (R01737, EC 2.7.1.12). Catalysed by gluconokinase: gntK (P2W74_01290).
- D-Gluconic acid <=> 2-Keto-D-gluconic acid. D-Gluconic acid + NADP+ <=> 2-Keto-D-gluconic acid + NADPH + H+ (R01739, EC 1.1.1.215). Catalysed by glyoxylate/hydroxypyruvate/2-ketogluconate reductase: ghrB (P2W74_00750).
- alpha-D-Ribose 1-phosphate <=> D-Ribose 5-phosphate (R01057, EC 5.4.2.2, 5.4.2.7). Catalysed by phosphoglucomutase: pgm (P2W74_16115); phosphopentomutase: P2W74_01575.
- 2-Deoxy-D-ribose 1-phosphate <=> 2-Deoxy-D-ribose 5-phosphate (R02749, EC 5.4.2.7). Catalysed by phosphopentomutase: P2W74_01575.
- Deoxyribose <=> 2-Deoxy-D-ribose 5-phosphate. 2-Deoxy-D-ribose 5-phosphate + ADP <=> Deoxyribose + ATP (R02750, EC 2.7.1.229). Catalysed by deoxyribokinase: rbsK (P2W74_00140).
- D-Ribose 1,5-bisphosphate => 5-Phospho-alpha-D-ribose 1-diphosphate. D-Ribose 1,5-bisphosphate + ATP <=> 5-Phospho-alpha-D-ribose 1-diphosphate + ADP (R06836, EC 2.7.4.23). Catalysed by ribose 1,5-bisphosphokinase: phnN (P2W74_21215).

Modules complete in this genome:
- Glucuronate degradation, glucuronate => pyruvate + glyceraldehyde-3P (M00061)
- Pentose phosphate pathway (Pentose phosphate cycle) (M00004)
- PRPP biosynthesis, ribose-5P => PRPP (M00005)
- Pentose phosphate pathway, oxidative phase, glucose-6P => ribulose-5P (M00006)
- Pentose phosphate pathway, non-oxidative phase, fructose-6P => ribose-5P (M00007)
- Entner-Doudoroff pathway, glucose-6P => glyceraldehyde-3P + pyruvate (M00008)
- Galacturonate degradation, bacteria, galacturonate => pyruvate + glyceraldehyde-3P (M00631)
